RNA biosynthesis > organelle machinery > RNA polymerase activities > plastid-encoded RNA polymerase (PEP) complex > essential co-factor components > component PAP2/TAC2
Solanum lycopersicum, MapMan bin assignment (PLAZA 5.0)

Identifier: 15.6.1.2.2.2
Parent bin: RNA biosynthesis > organelle machinery > RNA polymerase activities > plastid-encoded RNA polymerase (PEP) complex > essential co-factor components

Genes assigned to this bin (1):
- LOC101262199 (pentatricopeptide repeat-containing protein At1g74850, chloroplastic)
